Glyoxylate cycle in Burkholderia multivorans ATCC 17616

Class: Carbohydrate metabolism. Proteins placed by automatic annotation (unreviewed entries).

Sub-pathway: (S)-malate from isocitrate
Step 2 of 2: malate synthase (EC 2.3.3.9). Genes: glcB (BMULJ_05336, A0A0H3KP87), glcB (BMULJ_02022, A0A0H3KPM1)
  glyoxylate + acetyl-CoA + H2O = (S)-malate + CoA + H(+) [RHEA:18181]
